Vesicle trafficking > clathrin coated vesicle machinery > AP-1 trans-Golgi network cargo adaptor complex > small subunit sigma *(AP1S)
Solanum tuberosum, MapMan bin assignment (Mercator4 v7, UniTato)

Identifier: 22.5.2.4
Parent bin: Vesicle trafficking > clathrin coated vesicle machinery > AP-1 trans-Golgi network cargo adaptor complex

Genes assigned to this bin (1):
- Soltu.DM.11G009230
